Organism: Oryza meridionalis
Source: OmeridionalisCyc enzyme list, placed on PMN pathways by enzyme name (computationally predicted pathway/genome database)

Steps:
1. (2E,6E)-farnesyl diphosphate => (E,E)-α-farnesene + diphosphate (EC 4.2.3.46)
   no enzyme is linked to this step in the database
2. (2E,6E)-farnesyl diphosphate => (E)-β-farnesene + diphosphate (EC 4.2.3.47)
   enzyme: (E)-beta-farnesene synthase, encoded by OMERI02G15640, OMERI08G04220, OMERI04G20620
3. (2E,6E)-farnesyl diphosphate => (Z,E)-α-farnesene + diphosphate (EC 4.2.3)
   no enzyme is linked to this step in the database
   follows step 1

Genes (3): OMERI02G15640, OMERI08G04220, OMERI04G20620

This is the pathway farnesene biosynthesis

Identifier: PWY-5725
Pathway class: Generation of Precursor Metabolites and Energy; Sesquiterpenoid Biosynthesis
Linked pathways: (2E,6E)-farnesyl diphosphate -> trans, trans-farnesyl diphosphate biosynthesis
Evidence in the reference record: experimental
References: PMID 15918888

Summary (from the reference record of this pathway):
Farnesenes are a group of closely related sesquiterpenoids and occur as α- and β- isomers. The α-farnesene can exist in four isomeric forms, (E,E)-α-farnesene, (E,Z), (Z,Z), and (Z,E)-α-farnesene, of these, the most abundant one is (E,E)-alpha;-farnesene. (E,E)-α-farnesene is produced by a number of plant tissues in response to herbivory, wounding, pathogen and general defense [PMID 15896363] and it is emitted as an attractant in codling moth and is a sex pheromone in mice [PMID 1798765]. There is also evidence for differential levels of α-farnesene emissions from the flowers of various ecotypes of Arabidopsis, but it is unclear whether this is the E,E or E,Z form of the compound [PMID 15918888]. (E)-β-farnesene is regarded as an alarm pheromone of aphids and wild potato (S. barthaultii) releases this compound from its trichomes as a defense against aphids. This compound can also be detected in the set of volatiles emitted from Arabidopsis flowers [PMID 15918888]. Biosynthesis of (E,E)-α-farnesene has been extensively studied in apples as they result in a serious physiological condition called scald, affecting the commercial aspects of fruit storage and saleability [PMID 14740213]. Accumulation of (E,E)-α-farnesene is in the the epidermal and hypodermal cell layers of fruits, and high levels are reported in the epicuticular coating of scald-susceptible apples during the first weeks of storage [PMID 14740213]. Farnesenes are synthesized via the mevalonate pathway I through trans, trans-farnesyl diphosphate biosynthesis and the final rate limiting enzyme (farnesene synthase) converts (2E,6E)-farnesyl diphosphate into farnesene.
